Siroheme biosynthesis in Roseivirga misakiensis

Class: Porphyrin-containing compound metabolism. Proteins placed by automatic annotation (unreviewed entries).

Sub-pathway: sirohydrochlorin from precorrin-2
Step 1 of 1: precorrin-2 dehydrogenase (EC 1.3.1.76). Genes: BFP71_08025 (A0A1E5SKE7)
  precorrin-2 + NAD(+) = sirohydrochlorin + NADH + 2 H(+) [RHEA:15613]
